A KEGG organism pathway
Organism: Thermatribacter velox (Prokaryotes > Bacteria > Atribacterota > Thermatribacter)
Genes are placed on KEGG's reference pathway by orthology. The organism may not use every step.
Only part of this genome's gene assignments is listed here.

[Reaction sequence 1 (genes listed for only part of it)]
Step 1: L-Aspartate => 4-Phospho-L-aspartate. Reaction R00480.
Step 2: 4-Phospho-L-aspartate => L-Aspartate 4-semialdehyde. L-Aspartate 4-semialdehyde + Orthophosphate + NADP+ <=> 4-Phospho-L-aspartate + NADPH + H+ (R02291, EC 1.2.1.11). Catalysed by aspartate-semialdehyde dehydrogenase: QBE54_05975.
Step 3: L-Aspartate 4-semialdehyde <=> L-Homoserine. Reaction R01773 or R01775.
Step 4: L-Homoserine => O-Phospho-L-homoserine. ATP + L-Homoserine <=> ADP + O-Phospho-L-homoserine (R01771, EC 2.7.1.39). Catalysed by homoserine kinase: thrB (QBE54_05965).
Step 5: O-Phospho-L-homoserine => L-Threonine. O-Phospho-L-homoserine + H2O <=> L-Threonine + Orthophosphate (R01466, EC 4.2.3.1). Catalysed by threonine synthase: thrC (QBE54_05960).

[Reaction sequence 2 (genes listed for only part of it)]
Step 1: 3-Phospho-D-glycerate <=> 3-Phosphonooxypyruvate. Reaction R01513.
Step 2: 3-Phosphonooxypyruvate <=> O-Phospho-L-serine. O-Phospho-L-serine + 2-Oxoglutarate <=> 3-Phosphonooxypyruvate + L-Glutamate (R04173, EC 2.6.1.52). Catalysed by phosphoserine aminotransferase: serC (QBE54_04725).
Step 3: O-Phospho-L-serine => L-Serine. O-Phospho-L-serine + H2O <=> L-Serine + Orthophosphate (R00582, EC 3.1.3.3). Catalysed by phosphoserine phosphatase: cobC (QBE54_10535).

[Further reactions]
* Glycine <=> L-Serine. 5,10-Methylenetetrahydrofolate + Glycine + H2O <=> Tetrahydrofolate + L-Serine (R00945, EC 2.1.2.1). Catalysed by glycine hydroxymethyltransferase: glyA (QBE54_02640).
* Dihydrolipoylprotein => Lipoylprotein. Dihydrolipoylprotein + NAD+ <=> Lipoylprotein + NADH + H+ (R03815, EC 1.8.1.4). Catalysed by dihydrolipoyl dehydrogenase: lpdA (QBE54_04920).
* L-Serine => L-Tryptophan. L-Serine + Indoleglycerol phosphate <=> L-Tryptophan + D-Glyceraldehyde 3-phosphate + H2O (R02722, EC 4.2.1.20). Catalysed by tryptophan synthase alpha chain: trpA (QBE54_11155).

[Other genes on the map]
* gcvH (QBE54_04930): glycine cleavage system H protein [K02437]

Name of this pathway: Glycine, serine and threonine metabolism - Thermatribacter velox
KEGG pathway tvx00260
Class: Metabolism > Amino acid metabolism
